Organism: Mus musculus (translated from human by orthology)

Regulation collected from pathway and interaction resources:
- Binding partners, no direction known: Isl1 [HuRI, IntAct; PMID 25416956, 31515488, 32296183]; Lmo1 [HuRI, IntAct; PMID 32296183]; Tmco6 [HINT, HuRI, IntAct; PMID 33961781, 32296183]

Target: Znf511
Identifier: Q6P0X2
Protein name: Zinc finger protein 511